1-deoxy-D-xylulose 5-phosphate biosynthesis in Nocardioides albertanoniae

Class: Metabolic intermediate biosynthesis. Proteins placed by automatic annotation (unreviewed entries).

Sub-pathway: 1-deoxy-D-xylulose 5-phosphate from D-glyceraldehyde 3-phosphate and pyruvate
Step 1 of 1: 1-deoxy-D-xylulose-5-phosphate synthase (EC 2.2.1.7). Genes: dxs (FB381_2305, A0A543A7G7)
  D-glyceraldehyde 3-phosphate + pyruvate + H(+) = 1-deoxy-D-xylulose 5-phosphate + CO2 [RHEA:12605]
